# Caprolactam degradation - Aquincola tertiaricarbonis
KEGG pathway ater00930
Organism: Aquincola tertiaricarbonis (Prokaryotes > Bacteria > Betaproteobacteria > Aquincola)
The steps and any description are KEGG's general ones. This genome's genes are matched to them by orthology.
Class: Metabolism > Xenobiotics biodegradation and metabolism

Reactions
- epsilon-Caprolactone => 6-Hydroxyhexanoic acid. epsilon-Caprolactone + H2O <=> 6-Hydroxyhexanoic acid (R03751, EC 3.1.1.17). Catalysed by gluconolactonase: MW290_08395, MW290_23715.
- 5-Carboxy-2-pentenoyl-CoA => (3S)-3-Hydroxyadipyl-CoA. 5-Carboxy-2-pentenoyl-CoA + H2O <=> (3S)-3-Hydroxyadipyl-CoA (R06942, EC 4.2.1.17). Catalysed by enoyl-CoA hydratase: MW290_27470.
